Organism: Candidatus Moduliflexus flocculans. Proteins placed by automatic annotation (unreviewed entries).

Member: aldose 1-epimerase (EC 5.1.3.3). Genes: U14_00882 (A0A0S6VQZ5)
  alpha-D-glucose = beta-D-glucose [RHEA:10264]

Pathway: hexose metabolism (carbohydrate metabolism) in Candidatus Moduliflexus flocculans.
